Pectin degradation in Glycomyces sambucus

Class: Glycan metabolism. Proteins placed by automatic annotation (unreviewed entries).

Sub-pathway: 2-dehydro-3-deoxy-D-gluconate from pectin
Step 1 of 5: pectinesterase (EC 3.1.1.11). Genes: SAMN05216298_1548 (A0A1G9F407)
  [(1->4)-alpha-D-galacturonosyl methyl ester](n) + n H2O = [(1->4)-alpha-D-galacturonosyl](n) + n methanol + n H(+) [RHEA:22380]
